Organism: Parvularcula dongshanensis. Proteins placed by automatic annotation (unreviewed entries).

Sub-pathway: AMP from ADP
Step 1 of 1: adenylate kinase (EC 2.7.4.3). Genes: adk (GGQ59_001411, A0A840I2D8)
  AMP + ATP = 2 ADP [RHEA:12973]

Sub-pathway: AMP from adenine
Step 1 of 1: adenine phosphoribosyltransferase (EC 2.4.2.7). Genes: apt (GGQ59_000952, A0A840I2D1)
  AMP + diphosphate = 5-phospho-alpha-D-ribose 1-diphosphate + adenine [RHEA:16609]

Pathway: AMP biosynthesis via salvage pathway (purine metabolism) in Parvularcula dongshanensis.
